Propanoate metabolism - Legionella pneumophila Corby
KEGG pathway lpc00640
Organism: Legionella pneumophila Corby (Prokaryotes > Bacteria > other Gammaproteobacteria > Legionella)
The steps and any description are KEGG's general ones. This genome's genes are matched to them by orthology.
Class: Metabolism > Carbohydrate metabolism

Reactions
Propenoyl-CoA <=> 3-Hydroxypropionyl-CoA. 3-Hydroxypropionyl-CoA <=> Propenoyl-CoA + H2O (R03045, EC 4.2.1.17). Catalysed by 3-hydroxyacyl-CoA dehydrogenase / enoyl-CoA hydratase / 3-hydroxybutyryl-CoA epimerase: yfcX (LPC_1023).
3-Oxopropanoate => Acetyl-CoA. 3-Oxopropanoate + CoA + NAD+ <=> Acetyl-CoA + CO2 + NADH + H+ (R00705, EC 1.2.1.18, 1.2.1.27). Catalysed by malonate-semialdehyde dehydrogenase (acetylating) / methylmalonate-semialdehyde dehydrogenase: mmsA (LPC_0149).
3-Oxopropanoate => Acetyl-CoA. 3-Oxopropanoate + CoA + NADP+ <=> Acetyl-CoA + CO2 + NADPH + H+ (R00706, EC 1.2.1.18). Catalysed by malonate-semialdehyde dehydrogenase (acetylating) / methylmalonate-semialdehyde dehydrogenase: mmsA.
Oxaloacetate + Propanoyl-CoA <=> 2-Methylcitrate. 2-Methylcitrate + CoA <=> Propanoyl-CoA + Oxaloacetate + H2O (R00931, EC 2.3.3.5). Catalysed by 2-methylcitrate synthase: prpC (LPC_0951).
2-Methylcitrate => (Z)-But-2-ene-1,2,3-tricarboxylate. 2-Methylcitrate <=> (Z)-But-2-ene-1,2,3-tricarboxylate + H2O (R04424, EC 4.2.1.79). Catalysed by 2-methylcitrate dehydratase: prpD (LPC_0950).
(Z)-But-2-ene-1,2,3-tricarboxylate <=> (2S,3R)-3-Hydroxybutane-1,2,3-tricarboxylate. (2S,3R)-3-Hydroxybutane-1,2,3-tricarboxylate <=> (Z)-But-2-ene-1,2,3-tricarboxylate + H2O (R04425, EC 4.2.1.99). Catalysed by aconitate hydratase A / 2-methylisocitrate dehydratase: acnA (LPC_1121).
(2S,3R)-3-Hydroxybutane-1,2,3-tricarboxylate <=> Succinate. (2S,3R)-3-Hydroxybutane-1,2,3-tricarboxylate <=> Pyruvate + Succinate (R00409, EC 4.1.3.30). Catalysed by methylisocitrate lyase: LPC_0057.
Propanoyl-CoA <=> Propionyladenylate. Propionyladenylate + CoA <=> AMP + Propanoyl-CoA (R00926, EC 6.2.1.1). Catalysed by acetyl-CoA synthetase: acsB (LPC_0147).
Propionyladenylate <=> Propanoate. ATP + Propanoate <=> Diphosphate + Propionyladenylate (R01354, EC 6.2.1.1). Catalysed by acetyl-CoA synthetase: acsB.
Propanoyl phosphate <=> Propanoyl-CoA. Propanoyl-CoA + Orthophosphate <=> Propanoyl phosphate + CoA (R00921, EC 2.3.1.8). Catalysed by phosphate acetyltransferase: pta (LPC_1730).
Thiamin diphosphate + 2-Oxobutanoate => 2-(alpha-Hydroxypropyl)thiamine diphosphate. 2-Oxobutanoate + Thiamin diphosphate <=> 2-(alpha-Hydroxypropyl)thiamine diphosphate + CO2 (R10996, EC 1.2.4.4). Catalysed by 2-oxoisovalerate dehydrogenase E1 component subunit alpha: odpA (LPC_0980); 2-oxoisovalerate dehydrogenase E1 component subunit beta: odpB (LPC_0981); 2-oxoisovalerate dehydrogenase E1 component: LPC_0566.
2-(alpha-Hydroxypropyl)thiamine diphosphate + Enzyme N6-(lipoyl)lysine <=> Enzyme N6-(S-propyldihydrolipoyl)lysine + Thiamin diphosphate (R10997, EC 1.2.4.4). Catalysed by 2-oxoisovalerate dehydrogenase E1 component subunit alpha: odpA; 2-oxoisovalerate dehydrogenase E1 component subunit beta: odpB; 2-oxoisovalerate dehydrogenase E1 component: LPC_0566.
Enzyme N6-(S-propyldihydrolipoyl)lysine => Enzyme N6-(dihydrolipoyl)lysine + Propanoyl-CoA. Propanoyl-CoA + Enzyme N6-(dihydrolipoyl)lysine <=> CoA + Enzyme N6-(S-propyldihydrolipoyl)lysine (R10998, EC 2.3.1.168). Catalysed by 2-oxoisovalerate dehydrogenase E2 component (dihydrolipoyl transacylase): odp2 (LPC_0982).
Enzyme N6-(dihydrolipoyl)lysine => Enzyme N6-(lipoyl)lysine. Enzyme N6-(dihydrolipoyl)lysine + NAD+ <=> Enzyme N6-(lipoyl)lysine + NADH + H+ (R07618, EC 1.8.1.4). Catalysed by dihydrolipoyl dehydrogenase: lpdA (LPC_0921).
Propanoate <=> Propanoyl phosphate. ATP + Propanoate <=> ADP + Propanoyl phosphate (R01353, EC 2.7.2.1). Catalysed by acetate kinase: ackA2 (LPC_1731).
beta-Alanine <=> 3-Oxopropanoate. beta-Alanine + 2-Oxoglutarate <=> 3-Oxopropanoate + L-Glutamate (R00908, EC 2.6.1.19). Catalysed by 4-aminobutyrate aminotransferase / (S)-3-amino-2-methylpropionate transaminase / 5-aminovalerate transaminase: gabT (LPC_0315).
Acetyl-CoA => Malonyl-CoA. ATP + Acetyl-CoA + HCO3- <=> ADP + Orthophosphate + Malonyl-CoA (R00742, EC 6.4.1.2). Catalysed by acetyl-CoA carboxylase, biotin carboxylase subunit: accC (LPC_2881); acetyl-CoA carboxylase carboxyl transferase subunit alpha: accA (LPC_2507); acetyl-CoA carboxylase carboxyl transferase subunit beta: accD (LPC_0757); acetyl-CoA carboxylase biotin carboxyl carrier protein: accB (LPC_2880).
(S)-Methylmalonate semialdehyde => Propanoyl-CoA. (S)-Methylmalonate semialdehyde + CoA + NAD+ <=> Propanoyl-CoA + CO2 + NADH + H+ (R00935, EC 1.2.1.27). Catalysed by malonate-semialdehyde dehydrogenase (acetylating) / methylmalonate-semialdehyde dehydrogenase: mmsA.
Succinate <=> Succinyl-CoA. ATP + Succinate + CoA <=> ADP + Orthophosphate + Succinyl-CoA (R00405, EC 6.2.1.5). Catalysed by succinyl-CoA synthetase alpha subunit: sucD (LPC_2767); succinyl-CoA synthetase beta subunit: sucC (LPC_2768).

Compounds on the reference map, across all species
Acetyl-CoA; Oxaloacetate; Succinate; Thiamin diphosphate; Malonyl-CoA; Succinyl-CoA; beta-Alanine; Propanoyl-CoA; 2-Oxobutanoate; Glycerone phosphate; Propanoate; (S)-Lactate; 3-Oxopropanoate; (S)-Lactaldehyde; Propanal; Acrylic acid; Methylglyoxal; Propane-1,2-diol; (S)-Methylmalonyl-CoA; Propynoate; Lactoyl-CoA; Propenoyl-CoA; 3-Hydroxypropanoate; (R)-Methylmalonyl-CoA; Methylmalonate; 2-Methylcitrate; beta-Alanyl-CoA; Propanoyl phosphate; (Z)-But-2-ene-1,2,3-tricarboxylate; (2S,3R)-3-Hydroxybutane-1,2,3-tricarboxylate; Hydroxyacetone; 3-Hydroxypropionyl-CoA; Propane-1-ol; Propionyladenylate; 2-Hydroxybutanoic acid; 3-Oxopropionyl-CoA; (S)-Methylmalonate semialdehyde; Enzyme N6-(lipoyl)lysine; Enzyme N6-(dihydrolipoyl)lysine; 2-(alpha-Hydroxypropyl)thiamine diphosphate; Enzyme N6-(S-propyldihydrolipoyl)lysine; 2-Methyl-trans-aconitate

Modules complete in this genome
Methylcitrate cycle (M00982)

Related pathways
Glycolysis / Gluconeogenesis; Citrate cycle (TCA cycle); Glycine, serine and threonine metabolism; Cysteine and methionine metabolism; Valine, leucine and isoleucine degradation; beta-Alanine metabolism; Pyruvate metabolism; Pantothenate and CoA biosynthesis
